superpathway of geranylgeranyl diphosphate biosynthesis II (via MEP)

Organism: Spirodela polyrhiza
Source: SpirodelaCyc enzyme list, placed on PMN pathways by enzyme name (computationally predicted pathway/genome database)

Reactions in order:
[trans, trans-farnesyl diphosphate biosynthesis]
1. prenyl diphosphate <=> 3-methylbut-3-en-1-yl diphosphate (EC 5.3.3.2; IPPISOM-RXN)
   enzyme: isopentenyl-diphosphate Delta-isomerase, encoded by SPIPO12G0049600, SPIPO9G0066500
2. prenyl diphosphate + 3-methylbut-3-en-1-yl diphosphate => geranyl diphosphate + diphosphate (EC 2.5.1.1; GPPSYN-RXN)
   enzyme: geranyl diphosphate synthase, encoded by SPIPO20G0037700, SPIPO11G0066300
3. geranyl diphosphate + 3-methylbut-3-en-1-yl diphosphate => (2E,6E)-farnesyl diphosphate + diphosphate (EC 2.5.1.10; FPPSYN-RXN)
   enzyme: farnesyl diphosphate synthase, encoded by SPIPO5G0021100
   follows step 1
[geranylgeranyl diphosphate biosynthesis]
4. (2E,6E)-farnesyl diphosphate + 3-methylbut-3-en-1-yl diphosphate => geranylgeranyl diphosphate + diphosphate (EC 2.5.1.29; FARNESYLTRANSTRANSFERASE-RXN)
   enzyme: geranylgeranyl diphosphate synthase, encoded by SPIPO18G0029700
[methylerythritol phosphate pathway I]
5. H+ + pyruvate + D-glyceraldehyde 3-phosphate => 1-deoxy-D-xylulose 5-phosphate + CO2 (EC 2.2.1.7; DXS-RXN)
   enzyme: 1-deoxy-D-xylulose-5-phosphate synthase, encoded by SPIPO6G0007000, SPIPO27G0018400
6. 1-deoxy-D-xylulose 5-phosphate + NADPH + H+ => 2-C-methyl-D-erythritol 4-phosphate + NADP+ (EC 1.1.1.267; DXPREDISOM-RXN)
   enzyme: 1-deoxy-D-xylulose 5-phosphate reductoisomerase, encoded by SPIPO0G0070700
7. H+ + 2-C-methyl-D-erythritol 4-phosphate + CTP => 4-(cytidine 5'-diphospho)-2-C-methyl-D-erythritol + diphosphate (EC 2.7.7.60; 2.7.7.60-RXN)
   enzyme: 2-C-methyl-D-erythritol 4-phosphate cytidylyltransferase, encoded by SPIPO7G0054100
8. 4-(cytidine 5'-diphospho)-2-C-methyl-D-erythritol + ATP => H+ + 2-phospho-4-(cytidine 5'-diphospho)-2-C-methyl-D-erythritol + ADP (EC 2.7.1.148; 2.7.1.148-RXN)
   enzyme: 4-(cytidine 5'-diphospho)-2-C-methyl-D-erythritol kinase, encoded by SPIPO6G0012200
9. 2-phospho-4-(cytidine 5'-diphospho)-2-C-methyl-D-erythritol => 2-C-methyl-D-erythritol-2,4-cyclodiphosphate + CMP (EC 4.6.1.12; RXN0-302)
   enzyme: 2-C-methyl-D-erythritol 2,4-cyclodiphosphate synthase, encoded by SPIPO11G0017400
10. 2-C-methyl-D-erythritol-2,4-cyclodiphosphate + a reduced flavodoxin => (E)-4-hydroxy-3-methylbut-2-en-1-yl diphosphate + an oxidized flavodoxin + H2O + H+ (EC 1.17.7.3; RXN-15878)
   no enzyme is linked to this step in the database
11. (E)-4-hydroxy-3-methylbut-2-en-1-yl diphosphate + 2 reduced ferredoxin [iron-sulfur] cluster + 2 H+ => 3-methylbut-3-en-1-yl diphosphate + 2 oxidized ferredoxin [iron-sulfur] cluster + H2O (EC 1.17.7.4; ISPH2-RXN)
   enzyme: isopentenyl-diphosphate:NAD(P)+ oxidoreductase, encoded by SPIPO2G0114700, SPIPO3G0111700
12. (E)-4-hydroxy-3-methylbut-2-en-1-yl diphosphate + 2 reduced ferredoxin [iron-sulfur] cluster + 2 H+ => prenyl diphosphate + 2 oxidized ferredoxin [iron-sulfur] cluster + H2O (EC 1.17.7.4; RXN0-884)
   enzyme: dimethylallyl-diphosphate:NAD(P)+ oxidoreductase, encoded by SPIPO2G0114700, SPIPO3G0111700
   follows step 10

Genes (14): SPIPO12G0049600, SPIPO9G0066500, SPIPO20G0037700, SPIPO11G0066300, SPIPO5G0021100, SPIPO18G0029700, SPIPO6G0007000, SPIPO27G0018400, SPIPO0G0070700, SPIPO7G0054100, SPIPO6G0012200, SPIPO11G0017400, SPIPO2G0114700, SPIPO3G0111700

Identifier: PWY-5121
Synonyms: GGPP biosynthesis II (plastidic)
Pathway class: Diterpenoid Biosynthesis; Geranylgeranyl Diphosphate Biosynthesis
Sub-pathways: geranylgeranyl diphosphate biosynthesis; trans, trans-farnesyl diphosphate biosynthesis; methylerythritol phosphate pathway I
Evidence in the reference record: computational

Summary (from the reference record of this pathway):
Geranylgeranyl diphosphate (also known as geranylgeranyl pyrophosphate, or GGPP) is a crucial compound involved in the biosynthesis of a number of classes of metabolites and geranylgeranyl diphosphate is also used in posttranslational modifications of proteins (geranylgeranylation) which is important for membrane adhesion as well as the function of some proteins [PMID 11500541, 16183844]. In Arabidopsis, GGPP can be made in the cytosol, via mevalonate (shown in superpathway of geranylgeranyldiphosphate biosynthesis I (via mevalonate)) or in the plastid, via MEP, (depicted in this pathway). The GGPP made in these different locations has different fates. In plants, cytosolic GGPP is mainly used in the geranylgeranylation of proteins [PMID 12427975]. The GGPP synthesized in the plastids is an intermediate in the biosynthesis of essentail compounds such as chlorophylls, carotenoids, tocopherols, plastoquinones, and gibberellins [PMID 12427975], as well as a variety of secondary metabolites. GGPP may be synthesized from (2E,6E)-farnesyl diphosphate either by dedicated enzymes, such as the farnesyltranstransferase of Saccharomyces cerevisiae S288C, or by the action of polyprenyl transferases such as the solanesyl diphosphate synthase from Rhodobacter capsulatus or octaprenyl diphosphate synthase from Escherichia coli K12. It should be noted that the building blocks for (2E,6E)-farnesyl diphosphate are synthesized in different organisms by different pathways. While most eukaryotes and some bacteria use the mevalonate pathway I, most bacteria, as well as green algae utilize the methylerythritol phosphate pathway I (as described in the two superpathways superpathway of geranylgeranyldiphosphate biosynthesis I (via mevalonate) and superpathway of geranylgeranyl diphosphate biosynthesis II (via MEP)).
